MDP0000439540 targets
Malus domestica, PlantRegMap

Method: promoter scan with the factor's binding motif, no further support

Genes with the motif in their promoter (398):
MDP0000023070, MDP0000046978, MDP0000049514, MDP0000056935, MDP0000057153, MDP0000067999, MDP0000073810, MDP0000121603, MDP0000122138, MDP0000122791, MDP0000123446, MDP0000124144, MDP0000125344, MDP0000125413, MDP0000125524, MDP0000126158, MDP0000126493, MDP0000127134, MDP0000127174, MDP0000127236, MDP0000127659, MDP0000129541, MDP0000130420, MDP0000130865, MDP0000131409,
MDP0000131675, MDP0000131953, MDP0000132692, MDP0000133102, MDP0000133527, MDP0000133528, MDP0000133687, MDP0000134386, MDP0000135436, MDP0000135735, MDP0000136408, MDP0000137933, MDP0000140017, MDP0000141458, MDP0000141700, MDP0000141908, MDP0000143129, MDP0000144115, MDP0000145329, MDP0000145486, MDP0000147200, MDP0000147492, MDP0000147745, MDP0000151714, MDP0000152128,
MDP0000152774, MDP0000153212, MDP0000153661, MDP0000154049, MDP0000155294, MDP0000155543, MDP0000156346, MDP0000156652, MDP0000157048, MDP0000158126, MDP0000158128, MDP0000160096, MDP0000161139, MDP0000161623, MDP0000162533, MDP0000163338, MDP0000165944, MDP0000168027, MDP0000168652, MDP0000170101, MDP0000172030, MDP0000172051, MDP0000172456, MDP0000174368, MDP0000174827,
MDP0000175062, MDP0000175323, MDP0000175328, MDP0000175375, MDP0000177144, MDP0000177787, MDP0000178235, MDP0000179699, MDP0000179804, MDP0000180465, MDP0000180906, MDP0000180993, MDP0000181944, MDP0000181960, MDP0000182032, MDP0000182541, MDP0000182626, MDP0000183428, MDP0000183429, MDP0000185769, MDP0000185978, MDP0000186373, MDP0000186826, MDP0000189200, MDP0000190175,
MDP0000191851, MDP0000192249, MDP0000198090, MDP0000203594, MDP0000203666, MDP0000203904, MDP0000204641, MDP0000204959, MDP0000206554, MDP0000207253, MDP0000208129, MDP0000208870, MDP0000209362, MDP0000210216, MDP0000210585, MDP0000211494, MDP0000211611, MDP0000212073, MDP0000212398, MDP0000212520, MDP0000212975, MDP0000213713, MDP0000214450, MDP0000215845, MDP0000216321,
MDP0000217007, MDP0000218577, MDP0000218746, MDP0000218831, MDP0000220526, MDP0000220880, MDP0000222299, MDP0000225062, MDP0000225751, MDP0000228658, MDP0000230326, MDP0000231075, MDP0000233392, MDP0000233474, MDP0000233477, MDP0000233490, MDP0000233575, MDP0000234203, MDP0000234782, MDP0000237834, MDP0000239235, MDP0000239573, MDP0000240478, MDP0000240663, MDP0000242288,
MDP0000242400, MDP0000243533, MDP0000243937, MDP0000244504, MDP0000245995, MDP0000246448, MDP0000246808, MDP0000247496, MDP0000248012, MDP0000248572, MDP0000249335, MDP0000249564, MDP0000250071, MDP0000250737, MDP0000251174, MDP0000251438, MDP0000251480, MDP0000252099, MDP0000252308, MDP0000252552, MDP0000252589, MDP0000253903, MDP0000254541, MDP0000255292, MDP0000255592,
MDP0000255696, MDP0000257023, MDP0000257212, MDP0000261625, MDP0000261942, MDP0000262141, MDP0000263740, MDP0000264173, MDP0000264521, MDP0000265114, MDP0000265133, MDP0000265644, MDP0000265800, MDP0000266281, MDP0000266629, MDP0000268296, MDP0000268590, MDP0000268973, MDP0000269936, MDP0000271507, MDP0000273006, MDP0000273169, MDP0000273175, MDP0000275730, MDP0000276066,
MDP0000276576, MDP0000278046, MDP0000278269, MDP0000278904, MDP0000279395, MDP0000279620, MDP0000279690, MDP0000280632, MDP0000281703, MDP0000282118, MDP0000283491, MDP0000284571, MDP0000284863, MDP0000285151, MDP0000285828, MDP0000286125, MDP0000286430, MDP0000286774, MDP0000288047, MDP0000288151, MDP0000290934, MDP0000291061, MDP0000291103, MDP0000291218, MDP0000291678,
MDP0000293845, MDP0000294062, MDP0000294872, MDP0000295804, MDP0000296098, MDP0000297148, MDP0000297288, MDP0000297585, MDP0000299261, MDP0000300098, MDP0000300707, MDP0000302843, MDP0000303560, MDP0000303619, MDP0000303637, MDP0000304292, MDP0000306021, MDP0000306471, MDP0000306684, MDP0000308485, MDP0000309582, MDP0000309735, MDP0000310493, MDP0000310542, MDP0000312887,
MDP0000312982, MDP0000314364, MDP0000315075, MDP0000315409, MDP0000316653, MDP0000317403, MDP0000317932, MDP0000319265, MDP0000319369, MDP0000319381, MDP0000319574, MDP0000320028, MDP0000320213, MDP0000320388, MDP0000321036, MDP0000321902, MDP0000322497, MDP0000327360, MDP0000327361, MDP0000329239, MDP0000330267, MDP0000331380, MDP0000331888, MDP0000336128, MDP0000337079,
MDP0000340025, MDP0000340236, MDP0000341161, MDP0000344898, MDP0000346562, MDP0000346901, MDP0000348923, MDP0000349799, MDP0000352744, MDP0000353965, MDP0000355128, MDP0000358416, MDP0000358866, MDP0000359051, MDP0000361927, MDP0000366710, MDP0000375992, MDP0000377084, MDP0000385930, MDP0000394445, MDP0000398446, MDP0000402183, MDP0000408247, MDP0000430491, MDP0000431792,
MDP0000432871, MDP0000436338, MDP0000436492, MDP0000440622, MDP0000447570, MDP0000451021, MDP0000452772, MDP0000460644, MDP0000470984, MDP0000482160, MDP0000483611, MDP0000491020, MDP0000504101, MDP0000509772, MDP0000512080, MDP0000512282, MDP0000529313, MDP0000529910, MDP0000535947, MDP0000542871, MDP0000544538, MDP0000545663, MDP0000552429, MDP0000560467, MDP0000561022,
MDP0000565195, MDP0000568212, MDP0000574053, MDP0000576171, MDP0000578491, MDP0000581293, MDP0000592682, MDP0000595200, MDP0000617984, MDP0000626065, MDP0000640601, MDP0000641681, MDP0000652388, MDP0000660304, MDP0000667053, MDP0000678562, MDP0000681936, MDP0000683535, MDP0000699844, MDP0000699845, MDP0000703867, MDP0000709073, MDP0000710155, MDP0000714219, MDP0000718066,
MDP0000726747, MDP0000737134, MDP0000757701, MDP0000760839, MDP0000762395, MDP0000764740, MDP0000766240, MDP0000771727, MDP0000772451, MDP0000772526, MDP0000784365, MDP0000787842, MDP0000788152, MDP0000788631, MDP0000802709, MDP0000812077, MDP0000816265, MDP0000817344, MDP0000818940, MDP0000818967, MDP0000819026, MDP0000828339, MDP0000828513, MDP0000835324, MDP0000848416,
MDP0000853638, MDP0000855671, MDP0000863884, MDP0000875341, MDP0000881546, MDP0000883162, MDP0000884191, MDP0000893157, MDP0000897855, MDP0000909081, MDP0000910237, MDP0000912251, MDP0000913105, MDP0000921515, MDP0000923024, MDP0000931198, MDP0000939204, MDP0000940439, MDP0000940524, MDP0000943090, MDP0000944770, MDP0000949264, MDP0000950387
